Chromatin organisation > post-translational histone modification > PRC1 bifunctional histone ubiquitination and methylation reader complex > associated factors
Setaria italica, MapMan bin assignment (PLAZA 5.0)

Identifier: 12.3.6.2
Parent bin: Chromatin organisation > post-translational histone modification > PRC1 bifunctional histone ubiquitination and methylation reader complex
Child terms with annotated genes: Chromatin organisation > post-translational histone modification > PRC1 bifunctional histone ubiquitination and methylation reader complex > associated factors > methylation reader (SHL/EBS) (3); Chromatin organisation > post-translational histone modification > PRC1 bifunctional histone ubiquitination and methylation reader complex > associated factors > methylation reader (Alfin) (14); Chromatin organisation > post-translational histone modification > PRC1 bifunctional histone ubiquitination and methylation reader complex > associated factors > regulatory protein (VAL) (2)

Chromatin organisation > post-translational histone modification > PRC1 bifunctional histone ubiquitination and methylation reader complex > associated factors > methylation reader (SHL/EBS) (3):
- Seita.2G062000
- Seita.2G195500
- Seita.6G150700

Chromatin organisation > post-translational histone modification > PRC1 bifunctional histone ubiquitination and methylation reader complex > associated factors > methylation reader (Alfin) (14):
Seita.1G199100, Seita.2G090800, Seita.2G385600, Seita.3G097600, Seita.3G238500, Seita.3G268100, Seita.3G268200, Seita.3G272000, Seita.5G112500, Seita.5G407500, Seita.7G111400, Seita.7G272400, Seita.8G079500, Seita.9G036000

Chromatin organisation > post-translational histone modification > PRC1 bifunctional histone ubiquitination and methylation reader complex > associated factors > regulatory protein (VAL) (2):
Seita.2G432900, Seita.2G353300
